superpathway of ammonia assimilation (plants)

Organism: Olea europaea var. sylvestris
Source: Oeuropaea_sylvestrisCyc enzyme list, placed on PMN pathways by enzyme name (computationally predicted pathway/genome database)

Reaction steps:
[ammonia assimilation cycle II]
1. ammonium + L-glutamate + ATP => H+ + L-glutamine + ADP + phosphate (EC 6.3.1.2; GLUTAMINESYN-RXN)
   enzyme: glutamine synthetase, encoded by Oeu046613.1, Oeu030300.1, Oeu061752.1, Oeu023653.1, Oeu060832.1, Oeu001530.1, Oeu037666.3, Oeu049912.1, Oeu041475.1, Oeu012495.1, Oeu011269.1
2. 2-oxoglutarate + L-glutamine + 2 reduced ferredoxin [iron-sulfur] cluster + 2 H+ => 2 L-glutamate + 2 oxidized ferredoxin [iron-sulfur] cluster (EC 1.4.7.1; GLUTAMATE-SYNTHASE-FERREDOXIN-RXN)
   enzyme: glutamate dehydrogenase (ferredoxin), encoded by Oeu022964.1, Oeu003178.1, Oeu063779.1, Oeu057791.1, Oeu045857.1
[L-glutamate biosynthesis IV]
3. L-glutamine + 2-oxoglutarate + NADH + H+ => 2 L-glutamate + NAD+ (EC 1.4.1.14; GLUTAMATE-SYNTHASE-NADH-RXN)
   enzyme: glutamate synthase, encoded by Oeu041320.1, Oeu041327.1, Oeu041044.1

Genes (19): Oeu046613.1, Oeu030300.1, Oeu061752.1, Oeu023653.1, Oeu060832.1, Oeu001530.1, Oeu037666.3, Oeu049912.1, Oeu041475.1, Oeu012495.1, Oeu011269.1, Oeu022964.1, Oeu003178.1, Oeu063779.1, Oeu057791.1, Oeu045857.1, Oeu041320.1, Oeu041327.1, Oeu041044.1

Identifier: PWY-3282
Synonyms: GS/GOGAT pathway
Pathway class: Ammonia Assimilation
Sub-pathways: ammonia assimilation cycle II; ammonia assimilation cycle I
Evidence in the reference record: curator inference

Summary (from the reference record of this pathway):
The primary nitrogen assimilation routes in photosynthetic eukaryotes and prokaryotes are nitrogen fixation, nitrate assimilation, and ammonia assimilation. Ammonia is liberated by photorespiration, protein and amino acid metabolism, and the breakdown of nitrogen transport compounds. The rate of ammonia generation during photorespiration is about 10 times the rate of nitrate assimilation. The ammonia released from photorespiration is immediately re-assimilated via the ammonia assimilation cycle. The net result of this cycle is the conversion of one molecule of ammonia to one molecule of glutamate at the expense of one ATP molecule. The pathway includes two steps catalyzed by glutamine synthetase (GS) and glutamate synthase (also known as glutamine oxoglutarate aminotansferase or GOGAT), and thus is often referred to as the GS/GOGAT pathway. Two types of GOGAT are known in photosynthetic organisms - NADH-dependent, and ferredoxin-dependent. NADH-GOGAT is found in the nucleus of vascular plants, fungi, and diatoms. The ferredoxin-dependent enzyme is only found in Cyanobacteria and photosynthetic eukaryotes. Plants possess both enzymes. An NADPH-dependent version of GOGAT is found in non-photosynthetic bacteria and archaea (see ammonia assimilation cycle III).
